Cellular respiration > oxidative phosphorylation > NADH dehydrogenase complex
Zea mays, MapMan bin assignment (MapMan store resource 537)

Identifier: 2.4.1
Parent bin: Cellular respiration > oxidative phosphorylation
Child terms with annotated genes: Cellular respiration > oxidative phosphorylation > NADH dehydrogenase complex > module N (electron input) (5); Cellular respiration > oxidative phosphorylation > NADH dehydrogenase complex > module Q (electron output) (8); Cellular respiration > oxidative phosphorylation > NADH dehydrogenase complex > module P (proton translocation) (12); Cellular respiration > oxidative phosphorylation > NADH dehydrogenase complex > non-core modules (62); Cellular respiration > oxidative phosphorylation > NADH dehydrogenase complex > assembly (13)

Cellular respiration > oxidative phosphorylation > NADH dehydrogenase complex > module N (electron input) (5):
- LOC100280404 (NADH dehydrogenase [ubiquinone] iron-sulfur protein 1 mitochondrial)
- LOC100191453 (NADH-ubiquinone oxidoreductase subunit)
- LOC100272681 (NADH dehydrogenase [ubiquinone] flavoprotein 2 mitochondrial)
- LOC100282384 (NADH-ubiquinone oxidoreductase 51 kDa subunit)
- LOC100273176 (uncharacterized LOC100273176)

Cellular respiration > oxidative phosphorylation > NADH dehydrogenase complex > module Q (electron output) (8):
- q6r9l0
- q6r9g1
- grmzm5g839924
- LOC100283266 (uncharacterized LOC100283266)
- LOC100282522 (NADH-ubiquinone oxidoreductase 23 kDa subunit)
- LOC100127013 (NADH dehydrogenase 2)
- LOC109942203 (NADH dehydrogenase [ubiquinone] iron-sulfur protein 2)
- grmzm5g856027

Cellular respiration > oxidative phosphorylation > NADH dehydrogenase complex > module P (proton translocation) (12):
- grmzm5g851708
- grmzm5g897755
- q6r9h4
- grmzm5g834128
- grmzm5g804358
- q6r9l4
- q6r9j9
- q6r9n1
- grmzm5g876913
- q6r977
- q6r979
- q6r9f4

Cellular respiration > oxidative phosphorylation > NADH dehydrogenase complex > non-core modules (62):
- Zm00001d050618
- LOC100280596 (mitochondrial NADH ubiquinone oxidoreductase 13kD-like subunit)
- LOC100274725 (NADH dehydrogenase [ubiquinone] 1 beta subcomplex subunit 8 mitochondrial)
- Zm00001d053339
- Zm00001d009524
- LOC100284188 (uncharacterized LOC100284188)
- LOC100303970 (uncharacterized LOC100303970)
- LOC100217184 (Gamma carbonic anhydrase 1 mitochondrial)
- LOC100275017 (NADH dehydrogenase [ubiquinone] 1 beta subcomplex subunit 2)
- LOC100192676 (uncharacterized LOC100192676)
- Zm00001d035942
- LOC100194239 (uncharacterized LOC100194239)
- LOC100192845 (putative NADH dehydrogenase [ubiquinone] 1 alpha subcomplex subunit 12)
- LOC100280883 (uncharacterized LOC100280883)
- LOC100283003 (NADH-ubiquinone oxidoreductase 10.5 kDa subunit)
- LOC103641650 (F1N21.17)
- Zm00001d024575
- LOC100280772 (protein translocase/ protein transporter)
- LOC100275901 (uncharacterized LOC100275901)
- LOC100274836 (uncharacterized LOC100274836)
- LOC100382844 (Gamma carbonic anhydrase 2 mitochondrial)
- LOC103637583 (proline-, glutamic acid- and leucine-rich protein 1-like)
- LOC100193844 (NADH-ubiquinone oxidoreductase subunit)
- LOC100284586 (uncharacterized LOC100284586)
- LOC100283425 (uncharacterized LOC100283425)
- LOC100282004 (NADH ubiquinone oxidoreductase B22-like subunit)
- Zm00001d012742
- LOC100501943 (NADH dehydrogenase [ubiquinone] 1 alpha subcomplex subunit 1)
- LOC100275334 (uncharacterized LOC100275334)
- LOC103632251 (lysine-specific demethylase JMJ25)
- LOC100285005 (NADH-ubiquinone oxidoreductase 13 kDa-B subunit)
- LOC100273493 (uncharacterized LOC100273493)
- LOC103630468 (F1N21.17)
- LOC100285915 (uncharacterized LOC100285915)
- LOC100276139 (uncharacterized LOC100276139)
- LOC100283792 (NADH-ubiquinone oxidoreductase 10.5 kDa subunit)
- LOC103636535 (uncharacterized LOC103636535)
- LOC100276950 (F1N21.17)
- Zm00001d053278
- LOC100282224 (NADH-ubiquinone oxidoreductase B16.6 subunit)
- LOC103643821 (F1N21.17)
- LOC100276847 (NADH dehydrogenase [ubiquinone] 1 beta subcomplex subunit 10-A)
- Zm00001d004576
- LOC100276162 (uncharacterized LOC100276162)
- LOC100275447 (uncharacterized LOC100275447)
- LOC100278693 (uncharacterized LOC100278693)
- LOC100382870 (NADH dehydrogenase [ubiquinone] 1 alpha subcomplex subunit 8-B)
- LOC100282030 (NADH-ubiquinone oxidoreductase B16.6 subunit)
- LOC100276151 (F1F0-ATPase inhibitor protein)
- LOC100276678 (F1F0-ATPase inhibitor protein)
- LOC103634649 (gamma carbonic anhydrase 1, mitochondrial-like)
- LOC103634509 (NADH dehydrogenase [ubiquinone] 1 alpha subcomplex subunit 8-B)
- LOC100282690 (uncharacterized LOC100282690)
- LOC100275660 (complex I subunit)
- LOC107548104 (uncharacterized LOC107548104)
- LOC109945335 (transcription initiation factor IIB)
- Zm00001d016818
- LOC100285721 (NADH-ubiquinone oxidoreductase subunit B17.2)
- Zm00001d025054
- LOC100381333 (uncharacterized LOC100381333)
- LOC100192083 (uncharacterized LOC100192083)
- LOC100281028 (NADH-ubiquinone oxidoreductase 18 kDa subunit)

Cellular respiration > oxidative phosphorylation > NADH dehydrogenase complex > assembly (13):
- LOC100273691 (putative ACR family protein)
- LOC103634279 (putative methyltransferase At1g22800, mitochondrial)
- LOC100193624 (Terpenoid synthases superfamily protein)
- LOC100276173 (uncharacterized LOC100276173)
- LOC100283396 (oxidoreductase)
- LOC103629366 (NADH dehydrogenase (ubiquinone) complex I, assembly factor 6)
- LOC103631682 (LYR family of Fe/S cluster biogenesis protein)
- LOC100274412 (uncharacterized LOC100274412)
- LOC103638906 (uncharacterized LOC103638906)
- LOC100277567 (uncharacterized LOC100277567)
- LOC100276291 (uncharacterized LOC100276291)
- LOC100284678 (NADH dehydrogenase (ubiquinone) complex I, assembly factor 6 pseudogene)
- LOC100273643 (NADH:ubiquinone oxidoreductase intermediate-associated protein 30)
